Organism: Kordia algicida OT-1. Proteins placed by automatic annotation (unreviewed entries).

Sub-pathway: L-homocysteine from S-adenosyl-L-homocysteine
Step 1 of 1: adenosylhomocysteinase (EC 3.13.2.1). Genes: ahcY (KAOT1_14722, A9DL51)
  S-adenosyl-L-homocysteine + H2O = L-homocysteine + adenosine [RHEA:21708]

Pathway: L-homocysteine biosynthesis (amino-acid biosynthesis) in Kordia algicida OT-1.
